Organism: Porticoccaceae bacterium LTM1, genome GCA_030252795.1 (Gammaproteobacteria); 4 of 4 orthologous groups of one pathway present.

- ProB, Glutamate 5-kinase (COG0263; EC 2.7.2.11): QP938_10155 (WIO73655.1, 375 aa)
- ProA, Gamma-glutamyl phosphate reductase (COG0014; EC 1.2.1.41): QP938_02600 (WIO74814.1, 419 aa)
- ProC, Pyrroline-5-carboxylate reductase (COG0345; EC 1.5.1.2): QP938_12705 (WIO74145.1, 275 aa)
- OCDMu, Ornithine cyclodeaminase (COG2423; EC 4.3.1.12): QP938_09620 (WIO73551.1, 104 aa)

Pathway or system: Proline biosynthesis.
